CTP biosynthesis via salvage pathway in Simkania negevensis Z

Class: Pyrimidine metabolism. Proteins placed by automatic annotation (unreviewed entries).

Sub-pathway: CTP from cytidine
Step 1 of 3: uridine/cytidine kinase (EC 2.7.1.48). Genes: udk (SNE_A10020, F8L7X7)
  cytidine + ATP = CMP + ADP + H(+) [RHEA:24674]
  uridine + ATP = UMP + ADP + H(+) [RHEA:16825]
